7-cyano-7-deazaguanine biosynthesis in Virgisporangium aliadipatigenens

Class: Purine metabolism. Proteins placed by automatic annotation (unreviewed entries).

Member: 6-carboxytetrahydropterin synthase (EC 4.1.2.50). Genes: Val02_91810 (A0A8J3YZ18)
  7,8-dihydroneopterin 3'-triphosphate + H2O = 6-carboxy-5,6,7,8-tetrahydropterin + triphosphate + acetaldehyde + 2 H(+) [RHEA:27966]
